2803918.3 (emmamglass/ProbioticsAndWomensHealth): Sulfur metabolism
Organism: Marinobacter mangrovi
8 reactions and 13 genes.
The model file names no subsystems; reactions are grouped by the subsystem or pathway that their identifiers have in BiGG, VMH, KEGG or MetaCyc, so a group may be only a fragment of its pathway.
The model names genes by KEGG entries, such as msr:AU15_01095. These are probably homologs, not this organism's own genes.

1. 3'-Phospho-5'-Adenylyl Sulfate 3'-Phosphohydrolase, EC 3.1.3.7
   H2O + 3-phosphoadenylylsulfate => APS + Phosphate  (cytosol)
   Genes: msr:AU15_01095

2. thiosulfate:cyanide sulfurtranserase, EC 2.8.1.1
   HCN + H2S2O3 <=> Thiocyanate + H+ + Sulfite  (cytosol)
   Genes: frc:KX01_414 or hmi:soil367_12185 or ipo:Ilyop_2771

3. Sulfite:ferricytochrome-c oxidoreductase, EC 1.8.2.1
   H2O + Sulfite + 2 Cytochrome c3+ <=> Sulfate + 3 H+ + 2 Cytochrome c2+  (cytosol)
   Genes: pue:FV140_19685

4. hydrogen-sulfide:flavocytochrome c oxidoreductase, EC 1.8.2.3
   2 Cytochrome c3+ + H2S <=> S + H+ + 2 Cytochrome c2+  (cytosol)
   Genes: dug:HH213_09570 or tni:TVNIR_2750

5. alkanesulfonate, reduced-FMN:oxygen oxidoreductase, EC 1.14.14.5
   Alkanesulfonate + O2 + FMNH2 <=> H2O + FMN + Sulfite + RCHO  (cytosol)
   Genes: ter:Tery_3252 or pam:PANA_1376 or ana:alr4777

6. Sulfite oxidase, EC 1.8.3.1
   H2O + O2 + Sulfite => H2O2 + Sulfate + H+  (cytosol)
   Genes: mara:D0851_09710

7. Phosphoadenylyl-Sulfate Reductase (Thioredoxin), EC 1.8.4.8
   3-phosphoadenylylsulfate + trdrd <=> Adenosine 3-5-bisphosphate + H+ + Sulfite + trdox  (cytosol)
   Genes: phl:KKY_1894 or mad:HP15_1853

8. L-Homocysteine Hydrogen-Sulfide-Lyase (Deaminating; 2-Oxobutanoate-Forming), EC 4.4.1.2
   H2O + Homocysteine => NH3 + H+ + 2-Oxobutyrate + H2S  (cytosol)

Genes: msr:AU15_01095, frc:KX01_414, hmi:soil367_12185, ipo:Ilyop_2771, pue:FV140_19685, ter:Tery_3252, pam:PANA_1376, ana:alr4777, mara:D0851_09710, dug:HH213_09570, tni:TVNIR_2750, phl:KKY_1894, mad:HP15_1853